IMP biosynthesis via salvage pathway in Microbacterium lushaniae

Class: Purine metabolism. Proteins placed by automatic annotation (unreviewed entries).

Sub-pathway: IMP from hypoxanthine
Step 1 of 1: hypoxanthine phosphoribosyltransferase (EC 2.4.2.8). Genes: hpt (F6J85_01200, A0A5J5JQK6)
  IMP + diphosphate = hypoxanthine + 5-phospho-alpha-D-ribose 1-diphosphate [RHEA:17973]
  GMP + diphosphate = guanine + 5-phospho-alpha-D-ribose 1-diphosphate [RHEA:25424]
